Reproduction

Organism: Plasmodium falciparum
Source: Reactome R-PFA-1474165; GO: multicellular organismal reproductive process (GO:0048609)

Inferred computationally, by protein orthology, from the curated human pathway; names of forms and residue numbers follow that pathway's proteins.

Sub-pathways:
- Fertilization

Genes (sub-pathways included) (2): K2, PF3D7_1436100